Sterol Biosynthesis in Nonlabens dokdonensis DSW 6
Subsystem of EMBL GEMs Nonlabens dokdonensis DSW 6, a genome-scale metabolic model of Nonlabens dokdonensis DSW 6. It holds 3 reactions and 1 gene.
The model file names no subsystems; reactions are grouped by the subsystem or pathway that their identifiers have in BiGG, VMH, KEGG or MetaCyc, so a group may be only a fragment of its pathway.

- CTP + R Mevalonate -> CDP + H+ + R 5 Phosphomevalonate in the cytosol. Mevalonate kinase  ctp (EC 2.7.1.36), no gene assigned.
- ATP + R 5 Phosphomevalonate -> ADP + R 5 Diphosphomevalonate in the cytosol. Phosphomevalonate kinase (EC 2.7.4.2), no gene assigned.
- ATP + R 5 Diphosphomevalonate -> ADP + CO2 + Isopentenyl diphosphate + Phosphate in the cytosol. Diphosphomevalonate decarboxylase (EC 4.1.1.33), encoded by WP_015362587.1.